Organism: Sulfuriferula plumbiphila. Proteins placed by automatic annotation (unreviewed entries).

Sub-pathway: N(2)-acetyl-L-ornithine from L-glutamate
Step 1 of 4: amino-acid N-acetyltransferase (EC 2.3.1.1). Genes: argA (TPL01_08100, A0A512L5E2)
  L-glutamate + acetyl-CoA = N-acetyl-L-glutamate + CoA + H(+) [RHEA:24292]
Step 1 of 4: amino-acid N-acetyltransferase (EC 2.3.1.1); glutamate N-acetyltransferase (EC 2.3.1.35). Genes: argJ (TPL01_22840, A0A512L9I2)
  L-glutamate + acetyl-CoA = N-acetyl-L-glutamate + CoA + H(+) [RHEA:24292]
  N(2)-acetyl-L-ornithine + L-glutamate = N-acetyl-L-glutamate + L-ornithine [RHEA:15349]
Step 2 of 4: acetylglutamate kinase (EC 2.7.2.8). Genes: argB (TPL01_02220, A0A512L3N6)
  N-acetyl-L-glutamate + ATP = N-acetyl-L-glutamyl 5-phosphate + ADP [RHEA:14629]
Step 3 of 4: N-acetyl-gamma-glutamyl-phosphate reductase (EC 1.2.1.38). Genes: argC (TPL01_25730, A0A512LAC0)
  N-acetyl-L-glutamate 5-semialdehyde + phosphate + NADP(+) = N-acetyl-L-glutamyl 5-phosphate + NADPH + H(+) [RHEA:21588]
Step 4 of 4: acetylornithine transaminase (EC 2.6.1.11). Genes: argD_1 (TPL01_09890, A0A512L6R0), argD_2 (TPL01_30980, A0A512LBU8)
  N(2)-acetyl-L-ornithine + 2-oxoglutarate = N-acetyl-L-glutamate 5-semialdehyde + L-glutamate [RHEA:18049]

Sub-pathway: carbamoyl phosphate from bicarbonate
Step 1 of 1: carbamoyl-phosphate synthase (glutamine-hydrolyzing) (EC 6.3.5.5). Genes: carA (TPL01_16560, A0A512L7R5)
  hydrogencarbonate + L-glutamine + 2 ATP + H2O = carbamoyl phosphate + L-glutamate + 2 ADP + phosphate + 2 H(+) [RHEA:18633]
  L-glutamine + H2O = L-glutamate + NH4(+) [RHEA:15889]
Step 1 of 1: carbamoyl-phosphate synthase (glutamine-hydrolyzing) (EC 6.3.5.5); carbamoyl-phosphate synthase (ammonia) (EC 6.3.4.16). Genes: carB (TPL01_16550, A0A512L7S6)
  hydrogencarbonate + L-glutamine + 2 ATP + H2O = carbamoyl phosphate + L-glutamate + 2 ADP + phosphate + 2 H(+) [RHEA:18633]
  hydrogencarbonate + NH4(+) + 2 ATP = carbamoyl phosphate + 2 ADP + phosphate + 2 H(+) [RHEA:18029]

Sub-pathway: L-arginine from L-ornithine and carbamoyl phosphate
Step 1 of 3: ornithine carbamoyltransferase (EC 2.1.3.3). Genes: argF (TPL01_30970, A0A512LBT5)
  carbamoyl phosphate + L-ornithine = L-citrulline + phosphate + H(+) [RHEA:19513]
Step 2 of 3: argininosuccinate synthase (EC 6.3.4.5). Genes: argG (TPL01_30960, A0A512LBT6)
  L-citrulline + L-aspartate + ATP = 2-(N(omega)-L-arginino)succinate + AMP + diphosphate + H(+) [RHEA:10932]
Step 3 of 3: argininosuccinate lyase (EC 4.3.2.1). Genes: argH (TPL01_22470, A0A512L9F3)
  2-(N(omega)-L-arginino)succinate = fumarate + L-arginine [RHEA:24020]

Pathway: L-arginine biosynthesis (amino-acid biosynthesis) in Sulfuriferula plumbiphila.
